1,4-dihydroxy-2-naphthoate biosynthesis in Candidatus Nanopelagicus abundans

Class: Quinol/quinone metabolism. Proteins placed by automatic annotation (unreviewed entries).

Sub-pathway: 1,4-dihydroxy-2-naphthoate from chorismate
Step 2 of 7: 2-succinyl-5-enolpyruvyl-6-hydroxy-3-cyclohexene-1-carboxylic-acid synthase (EC 2.2.1.9). Genes: menD (B1sIIB91_00340, A0A249L2T2)
  isochorismate + 2-oxoglutarate + H(+) = 5-enolpyruvoyl-6-hydroxy-2-succinyl-cyclohex-3-ene-1-carboxylate + CO2 [RHEA:25593]
Step 6 of 7: 1,4-dihydroxy-2-naphthoyl-CoA synthase (EC 4.1.3.36). Genes: menB (B1sIIB91_00330, A0A249L5N0)
  2-succinylbenzoyl-CoA + H(+) = 1,4-dihydroxy-2-naphthoyl-CoA + H2O [RHEA:26562]
